Organism: Pelagibacterium halotolerans B2. Proteins placed by automatic annotation (unreviewed entries).

Member: UDP-N-acetylglucosamine diphosphorylase (EC 2.7.7.23); glucosamine-1-phosphate N-acetyltransferase (EC 2.3.1.157). Genes: glmU (KKY_1433, G4R9P7)
  N-acetyl-alpha-D-glucosamine 1-phosphate + UTP + H(+) = UDP-N-acetyl-alpha-D-glucosamine + diphosphate [RHEA:13509]
  alpha-D-glucosamine 1-phosphate + acetyl-CoA = N-acetyl-alpha-D-glucosamine 1-phosphate + CoA + H(+) [RHEA:13725]
Member: UDP-3-O-(3-hydroxymyristoyl)glucosamine N-acyltransferase (EC 2.3.1.191). Genes: lpxD (KKY_1344, G4R8U9)
  a UDP-3-O-[(3R)-3-hydroxyacyl]-alpha-D-glucosamine + a (3R)-hydroxyacyl-[ACP] = a UDP-2-N,3-O-bis[(3R)-3-hydroxyacyl]-alpha-D-glucosamine + holo-[ACP] + H(+) [RHEA:53836]

Pathway: LPS lipid A biosynthesis (bacterial outer membrane biogenesis) in Pelagibacterium halotolerans B2.
